Organism: Mus musculus
Source: Rat Genome Database disease ontology annotations
Evidence codes: ISO sequence orthology

Genes annotated directly (3):
- Aars2 (alanyl-tRNA synthetase 2, mitochondrial): ISO from ClinVar PMID:21549344
- Ttn (titin): ISO from OMIM; ISO from CTD PMID:10462489; ISO from ClinVar PMID:17576681
- Myom1 (myomesin 1): ISO from ClinVar PMID:25741868

Disease: hypertrophic cardiomyopathy 9
A familial hypertrophic cardiomyopathy that has material basis in heterozygous mutation in the TTN gene on chromosome 2q31.
Identifier: DOID:0110315
Synonyms: cardiomyopathy, familial hypertrophic, 9; CMH9
Parent terms: is a familial hypertrophic cardiomyopathy
